Organism: Mus musculus (translated from human by orthology)
Evidence: text mining, prediction, high-throughput screens or automatic expansion of pathway diagrams; not curated as such by hand

Text-mined or predicted regulation:
- Transcription factors without a cited paper, each regulates transcription of [this gene product]: Ctcf, E2f1, Egr1, Gata2, Mitf, Stat1, Tfap2c [PAZAR, DoRothEA confidence D]; Foxa1 [JASPAR, PAZAR, DoRothEA confidence C]

Target: Igsf5
Identifier: D3YXH1